Organism: Arabidopsis halleri
Source: PlantRegMap
Method: promoter scan with the factor's binding motif, no further support

Genes with the motif in their promoter (1190):
Araha.0395s0008 Araha.13010s0001 Araha.54975s0001 Araha.16874s0003 Araha.0513s0004 Araha.30207s0001 Araha.14933s0006 Araha.7761s0002 Araha.7517s0008 Araha.27017s0001 Araha.41179s0003 Araha.4660s0003 Araha.49920s0001 Araha.3616s0001 Araha.69440s0003 Araha.12420s0006 Araha.6174s0008 Araha.24867s0003 Araha.0765s0004 Araha.15021s0004 Araha.23617s0001 Araha.5271s0004 Araha.33049s0006 Araha.13672s0005 Araha.3842s0010
Araha.23511s0001 Araha.8772s0006 Araha.19415s0003 Araha.16481s0001 Araha.1197s0010 Araha.0850s0005 Araha.19260s0002 Araha.2152s0036 Araha.3055s0007 Araha.1412s0012 Araha.15684s0001 Araha.3789s0002 Araha.6515s0002 Araha.9424s0005 Araha.20058s0003 Araha.21372s0005 Araha.12798s0019 Araha.11074s0004 Araha.15719s0003 Araha.34731s0001 Araha.43982s0007 Araha.1657s0001 Araha.54570s0001 Araha.3864s0008 Araha.1676s0002
Araha.2687s0011 Araha.3896s0001 Araha.12210s0005 Araha.13659s0001 Araha.46557s0002 Araha.21152s0004 Araha.14084s0002 Araha.27473s0002 Araha.6257s0005 Araha.14547s0001 Araha.37770s0001 Araha.36627s0003 Araha.7580s0001 Araha.28220s0001 Araha.18890s0004 Araha.10203s0009 Araha.59708s0001 Araha.40091s0001 Araha.3437s0002 Araha.1857s0003 Araha.4532s0003 Araha.21010s0004 Araha.9429s0003 Araha.61402s0001 Araha.14705s0003
Araha.1871s0006 Araha.16445s0002 Araha.27014s0003 Araha.5020s0002 Araha.17073s0001 Araha.7784s0001 Araha.6780s0003 Araha.1403s0013 Araha.71256s0001 Araha.2112s0001 Araha.7679s0001 Araha.60045s0001 Araha.17573s0003 Araha.9157s0003 Araha.11129s0004 Araha.18435s0001 Araha.7961s0002 Araha.10341s0001 Araha.10186s0003 Araha.3284s0013 Araha.3105s0053 Araha.1435s0013 Araha.9617s0010 Araha.1084s0049 Araha.33222s0004
Araha.6970s0010 Araha.38280s0001 Araha.27530s0002 Araha.19845s0009 Araha.7329s0003 Araha.6538s0007 Araha.14898s0003 Araha.16804s0005 Araha.15345s0002 Araha.9585s0006 Araha.47465s0001 Araha.33366s0005 Araha.12661s0005 Araha.35027s0001 Araha.1623s0005 Araha.13125s0002 Araha.64107s0001 Araha.12428s0010 Araha.6928s0003 Araha.3975s0004 Araha.2389s0026 Araha.12798s0007 Araha.10086s0002 Araha.12824s0002 Araha.1474s0010
Araha.8855s0006 Araha.7528s0002 Araha.14645s0001 Araha.3403s0021 Araha.28944s0006 Araha.46557s0001 Araha.17613s0001 Araha.5366s0014 Araha.6837s0005 Araha.7989s0008 Araha.4249s0008 Araha.2210s0003 Araha.18631s0001 Araha.2687s0010 Araha.40010s0002 Araha.40276s0001 Araha.12291s0003 Araha.5686s0003 Araha.4229s0015 Araha.12691s0004 Araha.35569s0003 Araha.49666s0002 Araha.5006s0008 Araha.13676s0002 Araha.4706s0026
Araha.0321s0006 Araha.72187s0001 Araha.33192s0001 Araha.3067s0005 Araha.29531s0010 Araha.3224s0012 Araha.9216s0003 Araha.27367s0001 Araha.27964s0003 Araha.19195s0002 Araha.8614s0010 Araha.69209s0001 Araha.34493s0002 Araha.0709s0008 Araha.11551s0016 Araha.26713s0005 Araha.9992s0004 Araha.19845s0003 Araha.11357s0001 Araha.27426s0002 Araha.1153s0005 Araha.18456s0003 Araha.10656s0007 Araha.2965s0006 Araha.15529s0001
Araha.5485s0009 Araha.7363s0001 Araha.26329s0002 Araha.15627s0009 Araha.21360s0004 Araha.28937s0001 Araha.7381s0007 Araha.36252s0001 Araha.9118s0007 Araha.12310s0001 Araha.17027s0002 Araha.6174s0032 Araha.4262s0010 Araha.9364s0002 Araha.51830s0001 Araha.4203s0004 Araha.7802s0001 Araha.3147s0013 Araha.20565s0001 Araha.5485s0005 Araha.49879s0018 Araha.4249s0015 Araha.1084s0055 Araha.8409s0011 Araha.5004s0006
Araha.8148s0008 Araha.2506s0002 Araha.3864s0007 Araha.27335s0001 Araha.3398s0004 Araha.15627s0024 Araha.0395s0009 Araha.28698s0002 Araha.36378s0001 Araha.5006s0009 Araha.51484s0002 Araha.23987s0002 Araha.7389s0001 Araha.27467s0003 Araha.11127s0004 Araha.5777s0004 Araha.30828s0004 Araha.1403s0015 Araha.23508s0001 Araha.4235s0012 Araha.12913s0004 Araha.10079s0003 Araha.0661s0002 Araha.13516s0010 Araha.1407s0048
Araha.44370s0001 Araha.3105s0046 Araha.44131s0001 Araha.61662s0001 Araha.15719s0002 Araha.11782s0005 Araha.11630s0007 Araha.4069s0001 Araha.5988s0003 Araha.30300s0003 Araha.30886s0002 Araha.8443s0001 Araha.5856s0002 Araha.0550s0050 Araha.1545s0007 Araha.31279s0001 Araha.5843s0005 Araha.37983s0002 Araha.3224s0011 Araha.3425s0002 Araha.7846s0001 Araha.33979s0001 Araha.14813s0016 Araha.4128s0001 Araha.67361s0001
Araha.14846s0002 Araha.55561s0001 Araha.38479s0009 Araha.0501s0003 Araha.3199s0027 Araha.4092s0014 Araha.7890s0001 Araha.3093s0008 Araha.48580s0001 Araha.39622s0001 Araha.1597s0001 Araha.67621s0002 Araha.16804s0012 Araha.3685s0008 Araha.30780s0001 Araha.10463s0007 Araha.7955s0013 Araha.10976s0005 Araha.1264s0005 Araha.4425s0017 Araha.7652s0001 Araha.24045s0001 Araha.31151s0001 Araha.27256s0001 Araha.11242s0008
Araha.17851s0003 Araha.23762s0003 Araha.27544s0005 Araha.20765s0005 Araha.14473s0006 Araha.33985s0004 Araha.1852s0002 Araha.23444s0015 Araha.62291s0001 Araha.29413s0006 Araha.2847s0002 Araha.18315s0001 Araha.16488s0007 Araha.7517s0009 Araha.11325s0004 Araha.7654s0003 Araha.25787s0001 Araha.2817s0014 Araha.4538s0010 Araha.2415s0005 Araha.11265s0006 Araha.2556s0005 Araha.20685s0001 Araha.4860s0014 Araha.3451s0022
Araha.2177s0007 Araha.34948s0001 Araha.9118s0006 Araha.0253s0006 Araha.0173s0012 Araha.9424s0006 Araha.12619s0012 Araha.10304s0006 Araha.35276s0007 Araha.37876s0002 Araha.5796s0002 Araha.14107s0001 Araha.10017s0003 Araha.34053s0001 Araha.1364s0002 Araha.4429s0002 Araha.19845s0008 Araha.38159s0002 Araha.12720s0005 Araha.3336s0001 Araha.4056s0023 Araha.17843s0002 Araha.16619s0002 Araha.5052s0007 Araha.5597s0005
Araha.12255s0001 Araha.1573s0001 Araha.17306s0004 Araha.45099s0001 Araha.0602s0016 Araha.8578s0003 Araha.28487s0003 Araha.17080s0011 Araha.11840s0008 Araha.12964s0004 Araha.1261s0003 Araha.8625s0014 Araha.8450s0001 Araha.31151s0002 Araha.24076s0001 Araha.1433s0006 Araha.4024s0016 Araha.16261s0014 Araha.2214s0021 Araha.1782s0002 Araha.3806s0003 Araha.7624s0003 Araha.14803s0003 Araha.3182s0001 Araha.14871s0002
Araha.5054s0002 Araha.6837s0003 Araha.1791s0002 Araha.1474s0009 Araha.9450s0003 Araha.21147s0002 Araha.19845s0010 Araha.0765s0006 Araha.14034s0014 Araha.30213s0003 Araha.0321s0007 Araha.1676s0001 Araha.11074s0003 Araha.5483s0001 Araha.1612s0018 Araha.21191s0003 Araha.33216s0003 Araha.55135s0001 Araha.17454s0003 Araha.50307s0002 Araha.6938s0002 Araha.6213s0007 Araha.12988s0001 Araha.3365s0014 Araha.31727s0001
Araha.26563s0006 Araha.32630s0001 Araha.11756s0113 Araha.1272s0002 Araha.56939s0001 Araha.18319s0002 Araha.4189s0008 Araha.6606s0001 Araha.0889s0002 Araha.4229s0004 Araha.57849s0001 Araha.37046s0001 Araha.22349s0005 Araha.27797s0006 Araha.20369s0003 Araha.40374s0004 Araha.3367s0001 Araha.15831s0003 Araha.14366s0007 Araha.1827s0002 Araha.7100s0006 Araha.16110s0007 Araha.0687s0004 Araha.1612s0020 Araha.3105s0020
Araha.51165s0001 Araha.11325s0007 Araha.2310s0020 Araha.16719s0001 Araha.6396s0005 Araha.15805s0008 Araha.4425s0014 Araha.16057s0005 Araha.48848s0001 Araha.48445s0001 Araha.14341s0001 Araha.2878s0024 Araha.6032s0002 Araha.12381s0004 Araha.6604s0001 Araha.32546s0006 Araha.61967s0001 Araha.15805s0001 Araha.1682s0009 Araha.15626s0002 Araha.4174s0005 Araha.8008s0006 Araha.11664s0008 Araha.0579s0001 Araha.1084s0035
Araha.28244s0002 Araha.7928s0003 Araha.41952s0001 Araha.3455s0005 Araha.18696s0001 Araha.46505s0001 Araha.33118s0001 Araha.3362s0012 Araha.4847s0005 Araha.33275s0001 Araha.6970s0013 Araha.0792s0001 Araha.9369s0002 Araha.31929s0002 Araha.3144s0001 Araha.68196s0002 Araha.4822s0002 Araha.4706s0027 Araha.19087s0004 Araha.20098s0001 Araha.38956s0002 Araha.4599s0001 Araha.1852s0003 Araha.22779s0004 Araha.1403s0014
Araha.44080s0002 Araha.12817s0007 Araha.12782s0001 Araha.18939s0001 Araha.0783s0009 Araha.7068s0001 Araha.8926s0005 Araha.8439s0003 Araha.1445s0002 Araha.25978s0004 Araha.18685s0003 Araha.1138s0032 Araha.8056s0002 Araha.16313s0002 Araha.6847s0003 Araha.9638s0001 Araha.56292s0001 Araha.37000s0001 Araha.0656s0017 Araha.56490s0001 Araha.12824s0005 Araha.4429s0005 Araha.0656s0013 Araha.1542s0005 Araha.30213s0004
Araha.16597s0003 Araha.18444s0008 Araha.51494s0006 Araha.16782s0002 Araha.7517s0014 Araha.3105s0034 Araha.5134s0001 Araha.6740s0006 Araha.25486s0002 Araha.40752s0002 Araha.2561s0014 Araha.68416s0001 Araha.3696s0003 Araha.28382s0002 Araha.11503s0001 Araha.21767s0001 Araha.8337s0001 Araha.39620s0005 Araha.8175s0013 Araha.67155s0001 Araha.53259s0002 Araha.9065s0002 Araha.35673s0003 Araha.0214s0001 Araha.10763s0002
Araha.5599s0011 Araha.55270s0002 Araha.12732s0009 Araha.60507s0004 Araha.6834s0001 Araha.4744s0008 Araha.54950s0002 Araha.1718s0002 Araha.2901s0008 Araha.2597s0015 Araha.5259s0003 Araha.11551s0015 Araha.10772s0007 Araha.11737s0014 Araha.24059s0001 Araha.34640s0002 Araha.12648s0009 Araha.14723s0003 Araha.9642s0002 Araha.48675s0015 Araha.21983s0003 Araha.50723s0001 Araha.11116s0003 Araha.14402s0005 Araha.2765s0001
Araha.1420s0017 Araha.23423s0001 Araha.24955s0004 Araha.0765s0003 Araha.45389s0002 Araha.4429s0001 Araha.3147s0003 Araha.10539s0003 Araha.7538s0008 Araha.57496s0003 Araha.27014s0002 Araha.10360s0001 Araha.15684s0004 Araha.1252s0012 Araha.15791s0002 Araha.26225s0001 Araha.6502s0002 Araha.14007s0014 Araha.27646s0003 Araha.25131s0001 Araha.7406s0026 Araha.0098s0002 Araha.0306s0002 Araha.3398s0006 Araha.14319s0005
Araha.4378s0012 Araha.28327s0003 Araha.65472s0001 Araha.5101s0003 Araha.6098s0001 Araha.16923s0002 Araha.8689s0022 Araha.7254s0003 Araha.3284s0020 Araha.12397s0003 Araha.1831s0001 Araha.1871s0005 Araha.14374s0004 Araha.8907s0001 Araha.2119s0012 Araha.2057s0001 Araha.35435s0001 Araha.1735s0005 Araha.2817s0003 Araha.0684s0002 Araha.51008s0001 Araha.10772s0008 Araha.23444s0001 Araha.26158s0002 Araha.1448s0014
Araha.42136s0002 Araha.22556s0006 Araha.12210s0007 Araha.0378s0001 Araha.5259s0004 Araha.3112s0007 Araha.23810s0003 Araha.3111s0008 Araha.3578s0008 Araha.6812s0004 Araha.0028s0010 Araha.10766s0005 Araha.8207s0001 Araha.12146s0002 Araha.12231s0002 Araha.59391s0001 Araha.64645s0001 Araha.13924s0005 Araha.15110s0002 Araha.28487s0002 Araha.3859s0004 Araha.5366s0008 Araha.4092s0021 Araha.1984s0002 Araha.12291s0002
Araha.6174s0033 Araha.10709s0003 Araha.26259s0001 Araha.0689s0010 Araha.19195s0001 Araha.26377s0001 Araha.18456s0001 Araha.2749s0002 Araha.46584s0001 Araha.22473s0001 Araha.16488s0010 Araha.3367s0002 Araha.1138s0024 Araha.3696s0015 Araha.0363s0008 Araha.12168s0006 Araha.4429s0004 Araha.34599s0002 Araha.6604s0006 Araha.5580s0003 Araha.25827s0003 Araha.0443s0007 Araha.7500s0001 Araha.0297s0007 Araha.3206s0003
Araha.12575s0002 Araha.7802s0004 Araha.7683s0002 Araha.0620s0006 Araha.9024s0005 Araha.3124s0001 Araha.4425s0006 Araha.17420s0010 Araha.14721s0001 Araha.5599s0005 Araha.1612s0006 Araha.6052s0005 Araha.59093s0001 Araha.17796s0001 Araha.4629s0002 Araha.2190s0008 Araha.5006s0007 Araha.12125s0001 Araha.3975s0001 Araha.15925s0001 Araha.64546s0001 Araha.26563s0005 Araha.32821s0001 Araha.10428s0001 Araha.11348s0001
Araha.50753s0002 Araha.18407s0001 Araha.34644s0001 Araha.33550s0003 Araha.3455s0011 Araha.9315s0003 Araha.11231s0001 Araha.33049s0013 Araha.9087s0001 Araha.9110s0002 Araha.3205s0006 Araha.0858s0007 Araha.18829s0001 Araha.42538s0001 Araha.13863s0006 Araha.4531s0011 Araha.45956s0001 Araha.26860s0002 Araha.1420s0014 Araha.12732s0020 Araha.27810s0001 Araha.18909s0002 Araha.0746s0005 Araha.41098s0001 Araha.9057s0002
Araha.4425s0012 Araha.2561s0009 Araha.13116s0006 Araha.22034s0001 Araha.63600s0001 Araha.18459s0008 Araha.17470s0017 Araha.0602s0017 Araha.32691s0001 Araha.2490s0011 Araha.0091s0013 Araha.29107s0001 Araha.4917s0001 Araha.14319s0006 Araha.14231s0006 Araha.25827s0001 Araha.44556s0003 Araha.21076s0006 Araha.45788s0001 Araha.7551s0008 Araha.6997s0005 Araha.5052s0020 Araha.14034s0008 Araha.12073s0005 Araha.13331s0003
Araha.32821s0002 Araha.29195s0001 Araha.3362s0020 Araha.0368s0012 Araha.15627s0008 Araha.5436s0002 Araha.5658s0002 Araha.18192s0001 Araha.4229s0018 Araha.8526s0001 Araha.34438s0005 Araha.9515s0002 Araha.3105s0049 Araha.15684s0002 Araha.1932s0002 Araha.18459s0016 Araha.9875s0002 Araha.42864s0002 Araha.7223s0007 Araha.6538s0008 Araha.12397s0007 Araha.0049s0014 Araha.4599s0002 Araha.6840s0004 Araha.15831s0002
Araha.3284s0010 Araha.41031s0004 Araha.18658s0004 Araha.5953s0004 Araha.7767s0003 Araha.15429s0008 Araha.6334s0002 Araha.12255s0013 Araha.3595s0010 Araha.8636s0004 Araha.3948s0010 Araha.2474s0008 Araha.2888s0001 Araha.25676s0014 Araha.8056s0003 Araha.21076s0004 Araha.17972s0001 Araha.56816s0002 Araha.10595s0001 Araha.24506s0007 Araha.19287s0004 Araha.20298s0001 Araha.16199s0002 Araha.0018s0025 Araha.11084s0002
Araha.11492s0007 Araha.7955s0004 Araha.7802s0014 Araha.5366s0015 Araha.6022s0021 Araha.6310s0006 Araha.5856s0011 Araha.4235s0001 Araha.14605s0001 Araha.7389s0013 Araha.3124s0004 Araha.2449s0012 Araha.63261s0001 Araha.5329s0002 Araha.18075s0004 Araha.29284s0003 Araha.1138s0023 Araha.15719s0009 Araha.5644s0009 Araha.29161s0006 Araha.6872s0009 Araha.14473s0009 Araha.15627s0018 Araha.14940s0001 Araha.6580s0001
Araha.2361s0001 Araha.1138s0026 Araha.6120s0002 Araha.5789s0002 Araha.2637s0014 Araha.16798s0003 Araha.9515s0003 Araha.8678s0005 Araha.0188s0001 Araha.30686s0001 Araha.0602s0004 Araha.3451s0020 Araha.8590s0001 Araha.1329s0003 Araha.6970s0007 Araha.15651s0005 Araha.5078s0002 Araha.35998s0002 Araha.6538s0004 Araha.10007s0001 Araha.32425s0004 Araha.9442s0005 Araha.1448s0019 Araha.0897s0005 Araha.10973s0007
Araha.7438s0002 Araha.26987s0004 Araha.9110s0003 Araha.7654s0002 Araha.5765s0002 Araha.18825s0002 Araha.2474s0013 Araha.41851s0001 Araha.19779s0002 Araha.28706s0002 Araha.25676s0013 Araha.10004s0002 Araha.7605s0002 Araha.32635s0001 Araha.0298s0005 Araha.2769s0011 Araha.0746s0003 Araha.11900s0007 Araha.7747s0009 Araha.17390s0004 Araha.15288s0002 Araha.1964s0008 Araha.4882s0001 Araha.9576s0004 Araha.12871s0001
Araha.2258s0004 Araha.20460s0002 Araha.2822s0003 Araha.8678s0006 Araha.22206s0006 Araha.11909s0001 Araha.30133s0004 Araha.7612s0023 Araha.0802s0001 Araha.1612s0013 Araha.6970s0006 Araha.36085s0001 Araha.24076s0003 Araha.1988s0001 Araha.1089s0008 Araha.18948s0010 Araha.15205s0002 Araha.12281s0003 Araha.3451s0021 Araha.24175s0001 Araha.9214s0002 Araha.1407s0029 Araha.2050s0008 Araha.5607s0001 Araha.3205s0028
Araha.3396s0003 Araha.30944s0001 Araha.59103s0003 Araha.38479s0002 Araha.12798s0021 Araha.7208s0005 Araha.7837s0017 Araha.3398s0003 Araha.0529s0013 Araha.58605s0001 Araha.32030s0002 Araha.7517s0002 Araha.9057s0006 Araha.11688s0001 Araha.10835s0003 Araha.7612s0019 Araha.38372s0002 Araha.22931s0001 Araha.13735s0001 Araha.0650s0024 Araha.32804s0004 Araha.5997s0001 Araha.13949s0011 Araha.33702s0001 Araha.49774s0001
Araha.3539s0023 Araha.3287s0007 Araha.15123s0001 Araha.2022s0003 Araha.65654s0003 Araha.25593s0003 Araha.1971s0002 Araha.37877s0001 Araha.20882s0002 Araha.3362s0053 Araha.10122s0002 Araha.4538s0016 Araha.2232s0006 Araha.1403s0010 Araha.6052s0011 Araha.45747s0002 Araha.5353s0002 Araha.20846s0002 Araha.43502s0001 Araha.60175s0001 Araha.10262s0004 Araha.6249s0003 Araha.5052s0008 Araha.5354s0003 Araha.38345s0001
Araha.3403s0024 Araha.3034s0024 Araha.1995s0001 Araha.28977s0002 Araha.6032s0003 Araha.4185s0002 Araha.13660s0012 Araha.37751s0001 Araha.6052s0008 Araha.9570s0015 Araha.60068s0002 Araha.21582s0001 Araha.3403s0035 Araha.9743s0007 Araha.24701s0001 Araha.3205s0003 Araha.48111s0001 Araha.0509s0002 Araha.11864s0001 Araha.41597s0003 Araha.5777s0003 Araha.1612s0022 Araha.24282s0001 Araha.12581s0006 Araha.5160s0001
Araha.20658s0002 Araha.9925s0004 Araha.6282s0002 Araha.0393s0003 Araha.17613s0008 Araha.12648s0007 Araha.4881s0017 Araha.2597s0027 Araha.11496s0001 Araha.6970s0018 Araha.14073s0002 Araha.2637s0013 Araha.60507s0005 Araha.15719s0004 Araha.3806s0010 Araha.36709s0003 Araha.30133s0003 Araha.0783s0001 Araha.25686s0001 Araha.0097s0001 Araha.1806s0003 Araha.58074s0001 Araha.35708s0001 Araha.1164s0003 Araha.1514s0002
Araha.48675s0013 Araha.54171s0002 Araha.24071s0001 Araha.12732s0008 Araha.52896s0001 Araha.4703s0001 Araha.24158s0008 Araha.20765s0004 Araha.21866s0003 Araha.5865s0005 Araha.24034s0001 Araha.9679s0003 Araha.8331s0001 Araha.3842s0004 Araha.2597s0010 Araha.0602s0031 Araha.12648s0008 Araha.13031s0003 Araha.1503s0014 Araha.12744s0001 Araha.11003s0001 Araha.6970s0015 Araha.26860s0005 Araha.61611s0001 Araha.49900s0001
Araha.67914s0001 Araha.8008s0004 Araha.9960s0006 Araha.0661s0012 Araha.1407s0034 Araha.5826s0004 Araha.24359s0002 Araha.16643s0003 Araha.16525s0006 Araha.6929s0001 Araha.4260s0001 Araha.6161s0009 Araha.7363s0008 Araha.10844s0002 Araha.24257s0004 Araha.7189s0003 Araha.3783s0001 Araha.7337s0001 Araha.0323s0005 Araha.0091s0004 Araha.6040s0005 Araha.14121s0001 Araha.28137s0001 Araha.4168s0010 Araha.37601s0002
Araha.12798s0020 Araha.10517s0001 Araha.14772s0001 Araha.55613s0001 Araha.25299s0017 Araha.0863s0004 Araha.10766s0010 Araha.22287s0008 Araha.10230s0006 Araha.6257s0004 Araha.5551s0001 Araha.7955s0008 Araha.35673s0002 Araha.5680s0001 Araha.26001s0001 Araha.1325s0004 Araha.18276s0002 Araha.11756s0417 Araha.48576s0001 Araha.20073s0003 Araha.4010s0003 Araha.9694s0001 Araha.4881s0003 Araha.55135s0002 Araha.2728s0001
Araha.4538s0006 Araha.6334s0005 Araha.3205s0023 Araha.3273s0001 Araha.2133s0002 Araha.26664s0002 Araha.1832s0001 Araha.2017s0001 Araha.0550s0016 Araha.15540s0003 Araha.30828s0006 Araha.30054s0001 Araha.30828s0005 Araha.27173s0006 Araha.39620s0008 Araha.27810s0003 Araha.13488s0001 Araha.3353s0003 Araha.2769s0010 Araha.6310s0009 Araha.8952s0005 Araha.3451s0001 Araha.7691s0001 Araha.56555s0001 Araha.57496s0004
Araha.11658s0006 Araha.21360s0002 Araha.37601s0003 Araha.5273s0001 Araha.41861s0001 Araha.11513s0001 Araha.10294s0031 Araha.1918s0003 Araha.7743s0005 Araha.24952s0004 Araha.57288s0004 Araha.4309s0009 Araha.28287s0001 Araha.7381s0008 Araha.1482s0005 Araha.10789s0003 Araha.27218s0001 Araha.0305s0002 Araha.18937s0002 Araha.45364s0001 Araha.30043s0007 Araha.2214s0008 Araha.4425s0013 Araha.27670s0001 Araha.6729s0008
Araha.15535s0001 Araha.70558s0001 Araha.34716s0001 Araha.6605s0007 Araha.8967s0006 Araha.36739s0002 Araha.21076s0001 Araha.42136s0003 Araha.1304s0013 Araha.5498s0007 Araha.41373s0003 Araha.46472s0001 Araha.12397s0021 Araha.8902s0002 Araha.0881s0002 Araha.0661s0013 Araha.10219s0009 Araha.0602s0023 Araha.21617s0006 Araha.2788s0005 Araha.3837s0017 Araha.6205s0001 Araha.22300s0002 Araha.0881s0017 Araha.52433s0003
Araha.50900s0001 Araha.0971s0019 Araha.13125s0003 Araha.12793s0001 Araha.2816s0002 Araha.14782s0003 Araha.50915s0001 Araha.6396s0013 Araha.45701s0001 Araha.21982s0001 Araha.64171s0001 Araha.45976s0002 Araha.11372s0009 Araha.10590s0007 Araha.6616s0003 Araha.14705s0002 Araha.25676s0010 Araha.0018s0017 Araha.42469s0001 Araha.1153s0007 Araha.43843s0003 Araha.42154s0001 Araha.21866s0004 Araha.10590s0006 Araha.2214s0001
Araha.0464s0002 Araha.15426s0002 Araha.23328s0003 Araha.43003s0001 Araha.1635s0002 Araha.2933s0007 Araha.13962s0001 Araha.6003s0009 Araha.35607s0008 Araha.8674s0013 Araha.11372s0010 Araha.16377s0001 Araha.16042s0002 Araha.2474s0021 Araha.0769s0006 Araha.16829s0003 Araha.2050s0010 Araha.1865s0008 Araha.5749s0004 Araha.5534s0005 Araha.31673s0005 Araha.14319s0004 Araha.35673s0005 Araha.7188s0009 Araha.2135s0001
Araha.7743s0002 Araha.2506s0018 Araha.8729s0004 Araha.18545s0006 Araha.25200s0001 Araha.35580s0010 Araha.4704s0002 Araha.7279s0005 Araha.3093s0020 Araha.2301s0001 Araha.12072s0003 Araha.39256s0001 Araha.1329s0004 Araha.22411s0001 Araha.3365s0001 Araha.0656s0015 Araha.15447s0007 Araha.6257s0012 Araha.20150s0001 Araha.14376s0008 Araha.65472s0002 Araha.10007s0003 Araha.0687s0003 Araha.6699s0009 Araha.59933s0001
Araha.21886s0001 Araha.5836s0002 Araha.7254s0008 Araha.69271s0001 Araha.34277s0001 Araha.60019s0001 Araha.6810s0003 Araha.0028s0013 Araha.3578s0006 Araha.9197s0002 Araha.5378s0002 Araha.63487s0002 Araha.10386s0001 Araha.12210s0012 Araha.18948s0002

Regulon: Araha.12072s0004 targets
